# Valine, leucine and isoleucine biosynthesis - Candida tropicalis
KEGG pathway ctp00290
Organism: Candida tropicalis (Eukaryotes > Fungi > Ascomycetes > Pichiomycetes)
Projected from a reference pathway through KEGG orthologs, so not all of it need apply to this organism.
Class: Metabolism > Amino acid metabolism

Valine/isoleucine biosynthesis, pyruvate => valine / 2-oxobutanoate => isoleucine (module M00019, complete in this genome):
1) Pyruvate => (S)-2-Acetolactate. (S)-2-Acetolactate + CO2 <=> 2 Pyruvate (R00226, EC 2.2.1.6). Catalysed by acetolactate synthase I/II/III large subunit: CTRG_02411; acetolactate synthase I/III small subunit: CTRG_00181.
2) (S)-2-Acetolactate <=> 3-Hydroxy-3-methyl-2-oxobutanoic acid (R05071, EC 1.1.1.86). Catalysed by ketol-acid reductoisomerase: CTRG_02949.
3) 3-Hydroxy-3-methyl-2-oxobutanoic acid <=> (R)-2,3-Dihydroxy-3-methylbutanoate. (R)-2,3-Dihydroxy-3-methylbutanoate + NADP+ <=> 3-Hydroxy-3-methyl-2-oxobutanoic acid + NADPH + H+ (R04440, EC 1.1.1.86). Catalysed by ketol-acid reductoisomerase: CTRG_02949.
* Alternative to steps 2-3: (S)-2-Acetolactate => (R)-2,3-Dihydroxy-3-methylbutanoate. (R)-2,3-Dihydroxy-3-methylbutanoate + NADP+ <=> (S)-2-Acetolactate + NADPH + H+ (R04439, EC 1.1.1.86). Catalysed by ketol-acid reductoisomerase: CTRG_02949.
4) (R)-2,3-Dihydroxy-3-methylbutanoate => 3-Methyl-2-oxobutanoic acid. (R)-2,3-Dihydroxy-3-methylbutanoate <=> 3-Methyl-2-oxobutanoic acid + H2O (R04441, EC 4.2.1.9). Catalysed by dihydroxy-acid dehydratase: CTRG_06147.
5) 3-Methyl-2-oxobutanoic acid => L-Valine. L-Valine + 2-Oxoglutarate <=> 3-Methyl-2-oxobutanoic acid + L-Glutamate (R01214, EC 2.6.1.42). Catalysed by branched-chain amino acid aminotransferase: CTRG_06204, CTRG_01575.
6) New starting compound: 2-Oxobutanoate => (S)-2-Aceto-2-hydroxybutanoate. Pyruvate + 2-Oxobutanoate <=> (S)-2-Aceto-2-hydroxybutanoate + CO2 (R08648, EC 2.2.1.6). Catalysed by acetolactate synthase I/II/III large subunit: CTRG_02411; acetolactate synthase I/III small subunit: CTRG_00181.
7) (S)-2-Aceto-2-hydroxybutanoate <=> (R)-3-Hydroxy-3-methyl-2-oxopentanoate (R05069, EC 1.1.1.86). Catalysed by ketol-acid reductoisomerase: CTRG_02949.
8) (R)-3-Hydroxy-3-methyl-2-oxopentanoate <=> (R)-2,3-Dihydroxy-3-methylpentanoate. (R)-2,3-Dihydroxy-3-methylpentanoate + NADP+ <=> (R)-3-Hydroxy-3-methyl-2-oxopentanoate + NADPH + H+ (R05068, EC 1.1.1.86). Catalysed by ketol-acid reductoisomerase: CTRG_02949.
9) (R)-2,3-Dihydroxy-3-methylpentanoate => (S)-3-Methyl-2-oxopentanoic acid. (R)-2,3-Dihydroxy-3-methylpentanoate <=> (S)-3-Methyl-2-oxopentanoic acid + H2O (R05070, EC 4.2.1.9). Catalysed by dihydroxy-acid dehydratase: CTRG_06147.
10) (S)-3-Methyl-2-oxopentanoic acid => L-Isoleucine. L-Isoleucine + 2-Oxoglutarate <=> (S)-3-Methyl-2-oxopentanoic acid + L-Glutamate (R02199, EC 2.6.1.42). Catalysed by branched-chain amino acid aminotransferase: CTRG_06204, CTRG_01575.

Leucine biosynthesis, 2-oxoisovalerate => 2-oxoisocaproate (module M00432, complete in this genome):
1) 3-Methyl-2-oxobutanoic acid + Acetyl-CoA => alpha-Isopropylmalate. alpha-Isopropylmalate + CoA <=> Acetyl-CoA + 3-Methyl-2-oxobutanoic acid + H2O (R01213, EC 2.3.3.13). Catalysed by 2-isopropylmalate synthase: CTRG_04291, CTRG_02008.
2) alpha-Isopropylmalate <=> (2R,3S)-3-Isopropylmalate. alpha-Isopropylmalate <=> 2-Isopropylmaleate + H2O (R03968, EC 4.2.1.33). Catalysed by 3-isopropylmalate dehydratase: CTRG_01045. Then: (2R,3S)-3-Isopropylmalate <=> 2-Isopropylmaleate + H2O (R04001, EC 4.2.1.33). Catalysed by 3-isopropylmalate dehydratase: CTRG_01045.
3) (2R,3S)-3-Isopropylmalate => 4-Methyl-2-oxopentanoate. (2R,3S)-3-Isopropylmalate + NAD+ <=> (2S)-2-Isopropyl-3-oxosuccinate + NADH + H+ (R04426, EC 1.1.1.85). Catalysed by 3-isopropylmalate dehydrogenase: CTRG_04924. Then: 4-Methyl-2-oxopentanoate + CO2 <=> (2S)-2-Isopropyl-3-oxosuccinate (R01652). Non-enzymatic.

Further reactions:
* L-Threonine => 2-Oxobutanoate. L-Threonine <=> 2-Oxobutanoate + Ammonia (R00996, EC 4.3.1.19). Catalysed by threonine dehydratase: CTRG_01490; L-serine/L-threonine ammonia-lyase: CTRG_02233, CTRG_01216.
* D-erythro-3-Methylmalate => 2-Oxobutanoate. 2-Oxobutanoate + CO2 + NADH + H+ <=> D-erythro-3-Methylmalate + NAD+ (R00994, EC 1.1.1.85). Catalysed by 3-isopropylmalate dehydrogenase: CTRG_04924.
* L-Leucine <=> 4-Methyl-2-oxopentanoate. L-Leucine + 2-Oxoglutarate <=> 4-Methyl-2-oxopentanoate + L-Glutamate (R01090, EC 2.6.1.42). Catalysed by branched-chain amino acid aminotransferase: CTRG_06204, CTRG_01575.

Modules complete in this genome:
* Valine/isoleucine biosynthesis, pyruvate => valine / 2-oxobutanoate => isoleucine (M00019)
* Isoleucine biosynthesis, threonine => 2-oxobutanoate => isoleucine (M00570)
* Leucine biosynthesis, 2-oxoisovalerate => 2-oxoisocaproate (M00432)
